Pathway: Purine metabolism - Haemophilus ducreyi
KEGG pathway hdu00230
Organism: Haemophilus ducreyi (Prokaryotes > Bacteria > other Gammaproteobacteria > Haemophilus)
Genes are placed on KEGG's reference pathway by orthology. The organism may not use every step.
Class: Metabolism > Nucleotide metabolism

## Guanine ribonucleotide biosynthesis, IMP => GDP,GTP (module M00050, complete in this genome)
1) IMP => Xanthosine 5'-phosphate. IMP + NAD+ + H2O <=> Xanthosine 5'-phosphate + NADH + H+ (R01130, EC 1.1.1.205). Catalysed by IMP dehydrogenase: guaB (HD_1503).
2) Xanthosine 5'-phosphate => GMP. ATP + Xanthosine 5'-phosphate + Ammonia <=> AMP + Diphosphate + GMP (R01230, EC 6.3.5.2). Catalysed by GMP synthase (glutamine-hydrolysing): guaA (HD_1504). Alternatively: ATP + Xanthosine 5'-phosphate + L-Glutamine + H2O <=> AMP + Diphosphate + GMP + L-Glutamate (R01231, EC 6.3.5.2). Catalysed by GMP synthase (glutamine-hydrolysing): guaA.
3) GMP <=> GDP. ATP + GMP <=> ADP + GDP (R00332, EC 2.7.4.8). Catalysed by guanylate kinase: gmk (HD_1830).
4) GDP <=> GTP. ATP + GDP <=> ADP + GTP (R00330, EC 2.7.4.6). Catalysed by nucleoside-diphosphate kinase: ndk (HD_1053).

## Adenine ribonucleotide biosynthesis, IMP => ADP,ATP (module M00049, complete in this genome)
1) IMP => N6-(1,2-Dicarboxyethyl)-AMP. GTP + IMP + L-Aspartate <=> GDP + Orthophosphate + N6-(1,2-Dicarboxyethyl)-AMP (R01135, EC 6.3.4.4). Catalysed by adenylosuccinate synthase: purA (HD_1807).
2) N6-(1,2-Dicarboxyethyl)-AMP => AMP. N6-(1,2-Dicarboxyethyl)-AMP <=> Fumarate + AMP (R01083, EC 4.3.2.2). Catalysed by adenylosuccinate lyase: purB (HD_1649).
3) AMP <=> ADP. ATP + AMP <=> 2 ADP (R00127, EC 2.7.4.3). Catalysed by adenylate kinase: adk (HD_0826).
4) ADP <=> ATP. ATP + NDP <=> ADP + Nucleoside triphosphate (R00331, EC 2.7.4.6). Catalysed by nucleoside-diphosphate kinase: ndk.

## Deoxyribonucleotide biosynthesis, ADP/GDP/CDP/UDP => dATP/dGTP/dCTP/dUTP (module M00053, complete in this genome)
1) ADP => dADP. dADP + Thioredoxin disulfide + H2O <=> Thioredoxin + ADP (R02017, EC 1.17.4.1). Catalysed by ribonucleoside-diphosphate reductase alpha chain: nrdA (HD_1731); ribonucleoside-diphosphate reductase beta chain: nrdB (HD_1732).
2) dADP <=> dATP. ATP + dADP <=> ADP + dATP (R01137, EC 2.7.4.6). Catalysed by nucleoside-diphosphate kinase: ndk.
3) New starting compound: GDP => dGDP. dGDP + Thioredoxin disulfide + H2O <=> GDP + Thioredoxin (R02019, EC 1.17.4.1). Catalysed by ribonucleoside-diphosphate reductase alpha chain: nrdA; ribonucleoside-diphosphate reductase beta chain: nrdB.
4) dGDP <=> dGTP. ATP + dGDP <=> ADP + dGTP (R01857, EC 2.7.4.6). Catalysed by nucleoside-diphosphate kinase: ndk.
5) New starting compound: CDP => dCDP. dCDP + Thioredoxin disulfide + H2O <=> Thioredoxin + CDP (R02024, EC 1.17.4.1). Catalysed by ribonucleoside-diphosphate reductase alpha chain: nrdA; ribonucleoside-diphosphate reductase beta chain: nrdB.
6) dCDP => dCTP. ATP + dCDP <=> ADP + dCTP (R02326, EC 2.7.4.6). Catalysed by nucleoside-diphosphate kinase: ndk.
7) New starting compound: UDP => dUDP. dUDP + Thioredoxin disulfide + H2O <=> Thioredoxin + UDP (R02018, EC 1.17.4.1). Catalysed by ribonucleoside-diphosphate reductase alpha chain: nrdA; ribonucleoside-diphosphate reductase beta chain: nrdB.
8) dUDP => dUTP. ATP + dUDP <=> ADP + dUTP (R02331, EC 2.7.4.6). Catalysed by nucleoside-diphosphate kinase: ndk.

## De novo purine biosynthesis, PRPP + glutamine => IMP (module M00048, partly present)
1) 5-Phospho-alpha-D-ribose 1-diphosphate + L-Glutamine => 5-Phosphoribosylamine. Reaction R01072. No gene is listed for this step.
2) 5-Phosphoribosylamine => 5'-Phosphoribosylglycinamide. Reaction R04144. No gene is listed for this step.
3) 5'-Phosphoribosylglycinamide => 5'-Phosphoribosyl-N-formylglycinamide. Formate + ATP + 5'-Phosphoribosylglycinamide <=> ADP + Orthophosphate + 5'-Phosphoribosyl-N-formylglycinamide (R06974, EC 6.3.1.21). Catalysed by phosphoribosylglycinamide formyltransferase 2: purT (HD_0548).
4) 5'-Phosphoribosyl-N-formylglycinamide => 2-(Formamido)-N1-(5'-phosphoribosyl)acetamidine. Reaction R04463. No gene is listed for this step.
5) 2-(Formamido)-N1-(5'-phosphoribosyl)acetamidine => Aminoimidazole ribotide. ATP + 2-(Formamido)-N1-(5'-phosphoribosyl)acetamidine <=> ADP + Orthophosphate + Aminoimidazole ribotide (R04208, EC 6.3.3.1). Catalysed by phosphoribosylformylglycinamidine cyclo-ligase: purM (HD_0561).
6) Aminoimidazole ribotide => 5-Carboxyamino-1-(5-phospho-D-ribosyl)imidazole. ATP + Aminoimidazole ribotide + HCO3- <=> ADP + Orthophosphate + 5-Carboxyamino-1-(5-phospho-D-ribosyl)imidazole (R07404, EC 6.3.4.18). Catalysed by 5-(carboxyamino)imidazole ribonucleotide synthase: HD_1421, HD_1423.
7) 5-Carboxyamino-1-(5-phospho-D-ribosyl)imidazole <=> 1-(5-Phospho-D-ribosyl)-5-amino-4-imidazolecarboxylate (R07405, EC 5.4.99.18). Catalysed by 5-(carboxyamino)imidazole ribonucleotide mutase: purE (HD_1424).
8) 1-(5-Phospho-D-ribosyl)-5-amino-4-imidazolecarboxylate <=> 1-(5'-Phosphoribosyl)-5-amino-4-(N-succinocarboxamide)-imidazole. Reaction R04591. No gene is listed for this step.
9) 1-(5'-Phosphoribosyl)-5-amino-4-(N-succinocarboxamide)-imidazole <=> 1-(5'-Phosphoribosyl)-5-amino-4-imidazolecarboxamide. 1-(5'-Phosphoribosyl)-5-amino-4-(N-succinocarboxamide)-imidazole <=> Fumarate + 1-(5'-Phosphoribosyl)-5-amino-4-imidazolecarboxamide (R04559, EC 4.3.2.2). Catalysed by adenylosuccinate lyase: purB.
10) 1-(5'-Phosphoribosyl)-5-amino-4-imidazolecarboxamide => 1-(5'-Phosphoribosyl)-5-formamido-4-imidazolecarboxamide. 10-Formyltetrahydrofolate + 1-(5'-Phosphoribosyl)-5-amino-4-imidazolecarboxamide <=> Tetrahydrofolate + 1-(5'-Phosphoribosyl)-5-formamido-4-imidazolecarboxamide (R04560, EC 2.1.2.3). Catalysed by phosphoribosylaminoimidazolecarboxamide formyltransferase / IMP cyclohydrolase: purH (HD_1703).
11) 1-(5'-Phosphoribosyl)-5-formamido-4-imidazolecarboxamide <=> IMP. IMP + H2O <=> 1-(5'-Phosphoribosyl)-5-formamido-4-imidazolecarboxamide (R01127, EC 3.5.4.10). Catalysed by phosphoribosylaminoimidazolecarboxamide formyltransferase / IMP cyclohydrolase: purH.

## Adenine ribonucleotide degradation, AMP => Urate (module M00958, partly present)
1) AMP => IMP. Reaction R00181. No gene is listed for this step.
2) IMP => Inosine. IMP + H2O <=> Inosine + Orthophosphate (R01126, EC 3.1.3.5). Catalysed by 5'/3'-nucleotidase: surE (HD_0758).
3) From the substrate of step 1: AMP => Adenosine. AMP + H2O <=> Adenosine + Orthophosphate (R00183, EC 3.1.3.5). Catalysed by 5'/3'-nucleotidase: surE.
4) Adenosine => Inosine. Adenosine + H2O <=> Inosine + Ammonia (R01560, EC 3.5.4.4). Catalysed by adenosine deaminase: add (HD_0377); purine-nucleoside/S-methyl-5'-thioadenosine phosphorylase / adenosine deaminase: HD_1216.
5) Inosine <=> Hypoxanthine. Inosine + Orthophosphate <=> Hypoxanthine + alpha-D-Ribose 1-phosphate (R01863, EC 2.4.2.1). Catalysed by purine-nucleoside phosphorylase: deoD (HD_0889); purine-nucleoside/S-methyl-5'-thioadenosine phosphorylase / adenosine deaminase: HD_1216.
6) Hypoxanthine => Xanthine. Reaction R01768 or R01769. No gene is listed for this step.
7) Xanthine => Urate. Reaction R02103 or R02107. No gene is listed for this step.

## Guanine ribonucleotide degradation, GMP => Urate (module M00959, partly present)
1) GMP => Guanosine. GMP + H2O <=> Guanosine + Orthophosphate (R01227, EC 3.1.3.5). Catalysed by 5'/3'-nucleotidase: surE.
2) Guanosine <=> Guanine. Guanosine + Orthophosphate <=> Guanine + alpha-D-Ribose 1-phosphate (R02147, EC 2.4.2.1). Catalysed by purine-nucleoside phosphorylase: deoD; purine-nucleoside/S-methyl-5'-thioadenosine phosphorylase / adenosine deaminase: HD_1216.
3) Guanine => Xanthine. Reaction R01676. No gene is listed for this step.
4) Xanthine => Urate. Reaction R02103 or R02107. No gene is listed for this step.

## Further reactions
  D-Ribose 5-phosphate => 5-Phospho-alpha-D-ribose 1-diphosphate. ATP + D-Ribose 5-phosphate <=> AMP + 5-Phospho-alpha-D-ribose 1-diphosphate (R01049, EC 2.7.6.1). Catalysed by ribose-phosphate pyrophosphokinase: prsA (HD_1627).
  1-(5'-Phosphoribosyl)-5-amino-4-imidazolecarboxamide <=> 5-Amino-4-imidazolecarboxyamide. 1-(5'-Phosphoribosyl)-5-amino-4-imidazolecarboxamide + Diphosphate <=> 5-Amino-4-imidazolecarboxyamide + 5-Phospho-alpha-D-ribose 1-diphosphate (R04378, EC 2.4.2.7). Catalysed by adenine phosphoribosyltransferase: apt (HD_1818).
  Hypoxanthine => IMP. IMP + Diphosphate <=> Hypoxanthine + 5-Phospho-alpha-D-ribose 1-diphosphate (R01132, EC 2.4.2.8). Catalysed by hypoxanthine phosphoribosyltransferase: hpt (HD_1399).
  Adenine <=> Deoxyadenosine. Deoxyadenosine + Orthophosphate <=> Adenine + 2-Deoxy-D-ribose 1-phosphate (R02557, EC 2.4.2.1). Catalysed by purine-nucleoside phosphorylase: deoD.
  dAMP <=> dADP. ATP + dAMP <=> ADP + dADP (R01547, EC 2.7.4.3). Catalysed by adenylate kinase: adk.
  dAMP <=> Deoxyadenosine. dAMP + H2O <=> Deoxyadenosine + Orthophosphate (R02088, EC 3.1.3.5). Catalysed by 5'/3'-nucleotidase: surE.
  Deoxyadenosine => Deoxyinosine. Deoxyadenosine + H2O <=> Deoxyinosine + Ammonia (R02556, EC 3.5.4.4). Catalysed by adenosine deaminase: add.
  Deoxyinosine <=> Hypoxanthine. Deoxyinosine + Orthophosphate <=> Hypoxanthine + 2-Deoxy-D-ribose 1-phosphate (R02748, EC 2.4.2.1). Catalysed by purine-nucleoside phosphorylase: deoD.
  AMP <=> Adenine. AMP + Diphosphate <=> Adenine + 5-Phospho-alpha-D-ribose 1-diphosphate (R00190, EC 2.4.2.7). Catalysed by adenine phosphoribosyltransferase: apt.
  Adenosine <=> Adenine. Adenosine + Orthophosphate <=> Adenine + alpha-D-Ribose 1-phosphate (R01561, EC 2.4.2.1). Catalysed by purine-nucleoside phosphorylase: deoD; purine-nucleoside/S-methyl-5'-thioadenosine phosphorylase / adenosine deaminase: HD_1216.
  Xanthine => Xanthosine 5'-phosphate. Xanthosine 5'-phosphate + Diphosphate <=> Xanthine + 5-Phospho-alpha-D-ribose 1-diphosphate (R02142, EC 2.4.2.22, 2.4.2.8). Catalysed by hypoxanthine phosphoribosyltransferase: hpt; xanthine phosphoribosyltransferase: gpt (HD_1831).
  Xanthosine 5'-phosphate => Xanthosine. Xanthosine 5'-phosphate + H2O <=> Xanthosine + Orthophosphate (R02719, EC 3.1.3.5). Catalysed by 5'/3'-nucleotidase: surE.
  Xanthosine <=> Xanthine. Xanthosine + Orthophosphate <=> Xanthine + alpha-D-Ribose 1-phosphate (R02297, EC 2.4.2.1). Catalysed by purine-nucleoside phosphorylase: deoD.
  P1,P4-Bis(5'-adenosyl)tetraphosphate => ADP. P1,P4-Bis(5'-adenosyl)tetraphosphate + H2O <=> 2 ADP (R00125, EC 3.6.1.41). Catalysed by bis(5'-nucleosyl)-tetraphosphatase (symmetrical): apaH (HD_1263).
  ATP => AMP. ATP + H2O <=> AMP + Diphosphate (R00087, EC 3.6.1.9). Catalysed by nucleoside triphosphate diphosphatase: mazG (HD_1468).
  ATP => 3',5'-Cyclic AMP. ATP <=> 3',5'-Cyclic AMP + Diphosphate (R00089, EC 4.6.1.1). Catalysed by adenylate cyclase, class 1: cyaA (HD_0613).
  3',5'-Cyclic AMP => AMP. 3',5'-Cyclic AMP + H2O <=> AMP (R00191, EC 3.1.4.53). Catalysed by 3',5'-cyclic-AMP phosphodiesterase: icc (HD_0749).
  ATP => dATP. ATP + Formate <=> dATP + CO2 + H2O (R11634, EC 1.1.98.6). Catalysed by ribonucleoside-triphosphate reductase (formate): HD_0393.
  Guanine => GMP. GMP + Diphosphate <=> Guanine + 5-Phospho-alpha-D-ribose 1-diphosphate (R01229, EC 2.4.2.22, 2.4.2.8). Catalysed by hypoxanthine phosphoribosyltransferase: hpt; xanthine phosphoribosyltransferase: gpt.
  dGTP => dGMP. dGTP + H2O <=> dGMP + Diphosphate (R01855, EC 3.6.1.-). Catalysed by XTP/dITP diphosphohydrolase: HD_1348.
  dGMP <=> Deoxyguanosine. dGMP + H2O <=> Deoxyguanosine + Orthophosphate (R01968, EC 3.1.3.5). Catalysed by 5'/3'-nucleotidase: surE.
  dGMP <=> dGDP. ATP + dGMP <=> ADP + dGDP (R02090, EC 2.7.4.8). Catalysed by guanylate kinase: gmk.
  N6-Succino-2-amino-2'-deoxyadenylate => dZMP. N6-Succino-2-amino-2'-deoxyadenylate <=> dZMP + Fumarate (R12851, EC 4.3.2.2). Catalysed by adenylosuccinate lyase: purB.
  dZMP => dZDP. dZMP + ATP <=> dZDP + ADP (R12852, EC 2.7.4.8). Catalysed by guanylate kinase: gmk.
  dZDP => dZTP. dZDP + ATP <=> dZTP + ADP (R12853, EC 2.7.4.6). Catalysed by nucleoside-diphosphate kinase: ndk.
  Deoxyguanosine <=> Guanine. Deoxyguanosine + Orthophosphate <=> Guanine + 2-Deoxy-D-ribose 1-phosphate (R01969, EC 2.4.2.1). Catalysed by purine-nucleoside phosphorylase: deoD.
  GTP => GMP. GTP + H2O <=> GMP + Diphosphate (R00426, EC 3.6.1.9). Catalysed by nucleoside triphosphate diphosphatase: mazG.
  GTP => Guanosine 3'-diphosphate 5'-triphosphate. ATP + GTP <=> AMP + Guanosine 3'-diphosphate 5'-triphosphate (R00429, EC 2.7.6.5). Catalysed by GTP pyrophosphokinase: relA (HD_1185); GTP diphosphokinase / guanosine-3',5'-bis(diphosphate) 3'-diphosphatase: spoT (HD_1924).
  Guanosine 3'-diphosphate 5'-triphosphate <=> Guanosine 3',5'-bis(diphosphate). Guanosine 3'-diphosphate 5'-triphosphate + H2O <=> Guanosine 3',5'-bis(diphosphate) + Orthophosphate (R03409, EC 3.6.1.11, 3.6.1.40). Catalysed by exopolyphosphatase / guanosine-5'-triphosphate,3'-diphosphate pyrophosphatase: ppx (HD_1378).
  Guanosine 3',5'-bis(diphosphate) <=> GDP. Guanosine 3',5'-bis(diphosphate) + H2O <=> GDP + Diphosphate (R00336, EC 3.1.7.2). Catalysed by GTP diphosphokinase / guanosine-3',5'-bis(diphosphate) 3'-diphosphatase: spoT.
  GTP => 3',5'-Cyclic GMP. GTP <=> 3',5'-Cyclic GMP + Diphosphate (R00434, EC 4.6.1.1). Catalysed by adenylate cyclase, class 1: cyaA.
  GTP => dGTP. GTP + Formate <=> dGTP + CO2 + H2O (R11633, EC 1.1.98.6). Catalysed by ribonucleoside-triphosphate reductase (formate): HD_0393.
  IDP <=> ITP. ATP + IDP <=> ADP + ITP (R00722, EC 2.7.4.6). Catalysed by nucleoside-diphosphate kinase: ndk.
  ITP => IMP. ITP + H2O <=> IMP + Diphosphate (R00720, EC 3.6.1.66). Catalysed by XTP/dITP diphosphohydrolase: HD_1348; nucleoside triphosphate diphosphatase: mazG.
  ADP-ribose => D-Ribose 5-phosphate. ADP-ribose + H2O <=> AMP + D-Ribose 5-phosphate (R01054, EC 3.6.1.-). Catalysed by ADP compounds hydrolase: HD_0841.
  XTP => Xanthosine 5'-phosphate. XTP + H2O <=> Xanthosine 5'-phosphate + Diphosphate (R02720, EC 3.6.1.66). Catalysed by XTP/dITP diphosphohydrolase: HD_1348.
  dIDP <=> dITP. ATP + dIDP <=> ADP + dITP (R03530, EC 2.7.4.6). Catalysed by nucleoside-diphosphate kinase: ndk.
  dITP => 2'-Deoxyinosine 5'-phosphate. dITP + H2O <=> 2'-Deoxyinosine 5'-phosphate + Diphosphate (R03531, EC 3.6.1.66). Catalysed by XTP/dITP diphosphohydrolase: HD_1348.
  3'-AMP => Adenosine. 3'-AMP + H2O <=> Adenosine + Orthophosphate (R01562, EC 3.1.3.6). Catalysed by 5'/3'-nucleotidase: surE.
  Guanosine 3'-phosphate => Guanosine. Guanosine 3'-phosphate + H2O <=> Guanosine + Orthophosphate (R02148, EC 3.1.3.6). Catalysed by 5'/3'-nucleotidase: surE.

## Modules complete in this genome
  Adenine ribonucleotide biosynthesis, IMP => ADP,ATP (M00049)
  Guanine ribonucleotide biosynthesis, IMP => GDP,GTP (M00050)
  Deoxyribonucleotide biosynthesis, ADP/GDP/CDP/UDP => dATP/dGTP/dCTP/dUTP (M00053)
  PRPP biosynthesis, ribose-5P => PRPP (M00005)
